Organism: Bos taurus
EC: 1.1.1.105; 1.1.1.239; 1.1.1.62

## Reactions catalysed
11-cis-Retinaldehyde => Retinal

## Function
NAD-dependent oxidoreductase with broad substrate specificity that shows both oxidative and reductive activity (in vitro). Has 17-beta-hydroxysteroid dehydrogenase activity towards various steroids (in vitro). Converts 5-alpha-androstan-3-alpha,17-beta-diol to androsterone and estradiol to estrone (in vitro). Has 3-alpha-hydroxysteroid dehydrogenase activity towards androsterone (in vitro). Has retinol dehydrogenase activity towards all-trans-retinol (in vitro). Can convert androsterone to epi-androsterone. Androsterone is first oxidized to 5-alpha-androstane-3,17-dione and then reduced to epi-andosterone. Can act on both C-19 and C-21 3-alpha-hydroxysteroids (By similarity).

Enzyme or complex: Retinol dehydrogenase 16 (17-beta-hydroxysteroid dehydrogenase type 6, HSD17B6, UniProt Q3T001)